Inositol phosphate metabolism - Hyla sarda (Sardinian treefrog)
KEGG pathway hsq00562
Organism: Hyla sarda (Sardinian treefrog) (Eukaryotes > Animals > Amphibians > Anura)
The steps and any description are KEGG's general ones. This genome's genes are matched to them by orthology.
Only part of this genome's gene assignments is listed here.
Class: Metabolism > Carbohydrate metabolism

## Inositol phosphate metabolism, PI=> PIP2 => Ins(1,4,5)P3 => Ins(1,3,4,5)P4 (module M00130, complete in this genome)
Step 1: 1-Phosphatidyl-D-myo-inositol => 1-Phosphatidyl-1D-myo-inositol 4-phosphate. ATP + 1-Phosphatidyl-D-myo-inositol <=> ADP + 1-Phosphatidyl-1D-myo-inositol 4-phosphate (R03361, EC 2.7.1.67). Catalysed by phosphatidylinositol 4-kinase A: PI4KA (130282911).
Step 2: 1-Phosphatidyl-1D-myo-inositol 4-phosphate => 1-Phosphatidyl-D-myo-inositol 4,5-bisphosphate. ATP + 1-Phosphatidyl-1D-myo-inositol 4-phosphate <=> ADP + 1-Phosphatidyl-D-myo-inositol 4,5-bisphosphate (R03469, EC 2.7.1.68). Catalysed by 1-phosphatidylinositol-4-phosphate 5-kinase: PIP5K1B (130274634), PIP5K1C (130368995).
Step 3: 1-Phosphatidyl-D-myo-inositol 4,5-bisphosphate => D-myo-Inositol 1,4,5-trisphosphate. 1-Phosphatidyl-D-myo-inositol 4,5-bisphosphate + H2O <=> D-myo-Inositol 1,4,5-trisphosphate + 1,2-Diacyl-sn-glycerol (R03435, EC 3.1.4.11). Catalysed by phosphatidylinositol phospholipase C, gamma-1: 130274495, PLCG1 (130296259); phosphatidylinositol phospholipase C, beta: PLCB3 (130277013), PLCB1 (130362797), PLCB4 (130362801); phosphatidylinositol phospholipase C, eta: PLCH2 (130294009).
Step 4: D-myo-Inositol 1,4,5-trisphosphate => 1D-myo-Inositol 1,3,4,5-tetrakisphosphate. ATP + D-myo-Inositol 1,4,5-trisphosphate <=> ADP + 1D-myo-Inositol 1,3,4,5-tetrakisphosphate (R03433, EC 2.7.1.127). Catalysed by 1D-myo-inositol-triphosphate 3-kinase: ITPKA (130295732).

## Inositol phosphate metabolism, Ins(1,3,4,5)P4 => Ins(1,3,4)P3 => myo-inositol (module M00131, partly present)
Step 1: 1D-myo-Inositol 1,3,4,5-tetrakisphosphate => 1D-myo-Inositol 1,3,4-trisphosphate. Reaction R03430.
Step 2: 1D-myo-Inositol 1,3,4-trisphosphate => D-myo-Inositol 3,4-bisphosphate. Reaction R03427.
Step 3: D-myo-Inositol 3,4-bisphosphate => 1D-myo-Inositol 3-phosphate. D-myo-Inositol 3,4-bisphosphate + H2O <=> 1D-myo-Inositol 3-phosphate + Orthophosphate (R04372, EC 3.1.3.66). Catalysed by inositol polyphosphate-4-phosphatase: INPP4A (130355593), INPP4B (130360063).
Step 4: 1D-myo-Inositol 3-phosphate => myo-Inositol. 1D-myo-Inositol 3-phosphate + H2O <=> myo-Inositol + Orthophosphate (R01187, EC 3.1.3.25). Catalysed by myo-inositol-1(or 4)-monophosphatase: IMPA2 (130273954), IMPA1 (130274210).

## Inositol phosphate metabolism, Ins(1,3,4)P3 => phytate (module M00132, partly present)
Step 1: 1D-myo-Inositol 1,3,4-trisphosphate => 1D-myo-Inositol 1,3,4,6-tetrakisphosphate. ATP + 1D-myo-Inositol 1,3,4-trisphosphate <=> ADP + 1D-myo-Inositol 1,3,4,6-tetrakisphosphate (R03429, EC 2.7.1.159). Catalysed by inositol-1,3,4-trisphosphate 5/6-kinase / inositol-tetrakisphosphate 1-kinase: ITPK1 (130295228).
Step 2: 1D-myo-Inositol 1,3,4,6-tetrakisphosphate => 1D-myo-Inositol 1,3,4,5,6-pentakisphosphate. Reaction R03478.
Step 3: 1D-myo-Inositol 1,3,4,5,6-pentakisphosphate => Phytic acid. Phytic acid + ADP <=> 1D-myo-Inositol 1,3,4,5,6-pentakisphosphate + ATP (R05202, EC 2.7.1.158). Catalysed by inositol-pentakisphosphate 2-kinase: IPPK (130275733).

## Further reactions
  1-Phosphatidyl-D-myo-inositol => Inositol 1-phosphate. 1-Phosphatidyl-D-myo-inositol + H2O <=> Inositol 1-phosphate + 1,2-Diacyl-sn-glycerol (R03332, EC 3.1.4.11). Catalysed by phosphatidylinositol phospholipase C, gamma-1: 130274495, PLCG1; phosphatidylinositol phospholipase C, beta: PLCB3, PLCB1, PLCB4; phosphatidylinositol phospholipase C, eta: PLCH2.
  Inositol 1-phosphate => myo-Inositol. Inositol 1-phosphate + H2O <=> myo-Inositol + Orthophosphate (R01185, EC 3.1.3.25). Catalysed by myo-inositol-1(or 4)-monophosphatase: IMPA2, IMPA1.
  Glycerone phosphate => D-Glyceraldehyde 3-phosphate. D-Glyceraldehyde 3-phosphate <=> Glycerone phosphate (R01015, EC 5.3.1.1). Catalysed by triosephosphate isomerase (TIM): TPI1 (130281705).
  myo-Inositol => D-Glucuronate. myo-Inositol + Oxygen <=> D-Glucuronate + H2O (R01184, EC 1.13.99.1). Catalysed by inositol oxygenase: MIOX (130368809).
  myo-Inositol => 1-Phosphatidyl-D-myo-inositol. CDP-diacylglycerol + myo-Inositol <=> CMP + 1-Phosphatidyl-D-myo-inositol (R01802, EC 2.7.8.11). Catalysed by CDP-diacylglycerol--inositol 3-phosphatidyltransferase: CDIPT (130285229).
  1-Phosphatidyl-D-myo-inositol => 1-Phosphatidyl-1D-myo-inositol 3-phosphate. ATP + 1-Phosphatidyl-D-myo-inositol <=> ADP + 1-Phosphatidyl-1D-myo-inositol 3-phosphate (R03362, EC 2.7.1.137). Catalysed by phosphatidylinositol 3-kinase: PIK3C3 (130275335).
  1-Phosphatidyl-1D-myo-inositol 3-phosphate => 1-Phosphatidyl-D-myo-inositol. 1-Phosphatidyl-1D-myo-inositol 3-phosphate + H2O <=> 1-Phosphatidyl-D-myo-inositol + Orthophosphate (R03363, EC 3.1.3.64, 3.1.3.67). Catalysed by myotubularin: MTM1 (130291084); phosphatidylinositol-3,4,5-trisphosphate 3-phosphatase and dual-specificity protein phosphatase PTEN: PTEN (130282132).
  Phosphatidylinositol-3,4,5-trisphosphate => 1-Phosphatidyl-D-myo-inositol 4,5-bisphosphate. Phosphatidylinositol-3,4,5-trisphosphate + H2O <=> 1-Phosphatidyl-D-myo-inositol 4,5-bisphosphate + Orthophosphate (R04513, EC 3.1.3.67). Catalysed by phosphatidylinositol-3,4,5-trisphosphate 3-phosphatase and dual-specificity protein phosphatase PTEN: PTEN.
  1-Phosphatidyl-D-myo-inositol 4,5-bisphosphate => 1-Phosphatidyl-1D-myo-inositol 4-phosphate. 1-Phosphatidyl-D-myo-inositol 4,5-bisphosphate + H2O <=> 1-Phosphatidyl-1D-myo-inositol 4-phosphate + Orthophosphate (R04404, EC 3.1.3.36). Catalysed by inositol polyphosphate 5-phosphatase INPP5B/F: OCRL (130290497); synaptojanin: SYNJ1 (130357104).
  1-Phosphatidyl-1D-myo-inositol 3,4-bisphosphate => 1-Phosphatidyl-1D-myo-inositol 3-phosphate. 1-Phosphatidyl-1D-myo-inositol 3,4-bisphosphate + H2O <=> 1-Phosphatidyl-1D-myo-inositol 3-phosphate + Orthophosphate (R07299, EC 3.1.3.66). Catalysed by inositol polyphosphate-4-phosphatase: INPP4A, INPP4B.
  1-Phosphatidyl-1D-myo-inositol 3-phosphate => 1-Phosphatidyl-1D-myo-inositol 3,5-bisphosphate. ATP + 1-Phosphatidyl-1D-myo-inositol 3-phosphate <=> ADP + 1-Phosphatidyl-1D-myo-inositol 3,5-bisphosphate (R05802, EC 2.7.1.150). Catalysed by 1-phosphatidylinositol-3-phosphate 5-kinase: PIKFYVE (130285458).
  1-Phosphatidyl-1D-myo-inositol 3,5-bisphosphate => 1-Phosphatidyl-1D-myo-inositol 5-phosphate. 1-Phosphatidyl-1D-myo-inositol 3,5-bisphosphate + H2O <=> 1-Phosphatidyl-1D-myo-inositol 5-phosphate + Orthophosphate (R10928, EC 3.1.3.95). Catalysed by myotubularin: MTM1; myotubularin-related protein 1/2: MTMR1 (130291804), MTMR2 (130358363); myotubularin-related protein 14: MTMR14 (130275956).
  1-Phosphatidyl-1D-myo-inositol 5-phosphate => 1-Phosphatidyl-D-myo-inositol 4,5-bisphosphate. ATP + 1-Phosphatidyl-1D-myo-inositol 5-phosphate <=> ADP + 1-Phosphatidyl-D-myo-inositol 4,5-bisphosphate (R05803, EC 2.7.1.149). Catalysed by 1-phosphatidylinositol-5-phosphate 4-kinase: 130273074, PIP4K2B (130296486), PIP4K2C (130358783).
  1-Phosphatidyl-D-myo-inositol 4,5-bisphosphate => Phosphatidylinositol-3,4,5-trisphosphate. ATP + 1-Phosphatidyl-D-myo-inositol 4,5-bisphosphate <=> ADP + Phosphatidylinositol-3,4,5-trisphosphate (R04545, EC 2.7.1.153). Catalysed by phosphatidylinositol-4,5-bisphosphate 3-kinase catalytic subunit alpha/beta/delta: PIK3CB (130361488), PIK3CA (130361775); phosphatidylinositol-4,5-bisphosphate 3-kinase catalytic subunit gamma: PIK3CG (130368991).
  Phosphatidylinositol-3,4,5-trisphosphate => 1-Phosphatidyl-1D-myo-inositol 3,4-bisphosphate. Phosphatidylinositol-3,4,5-trisphosphate + H2O <=> 1-Phosphatidyl-1D-myo-inositol 3,4-bisphosphate + Orthophosphate (R09827, EC 3.1.3.36). Catalysed by inositol polyphosphate 5-phosphatase INPP5B/F: OCRL; synaptojanin: SYNJ1.
  1-Phosphatidyl-1D-myo-inositol 3,5-bisphosphate => 1-Phosphatidyl-1D-myo-inositol 3-phosphate. 1-Phosphatidyl-1D-myo-inositol 3,5-bisphosphate + H2O <=> 1-Phosphatidyl-1D-myo-inositol 3-phosphate + Orthophosphate (R12124, EC 3.1.3.-). Catalysed by phosphatidylinositol 3,5-bisphosphate 5-phosphatase: FIG4 (130362193).
  1-Phosphatidyl-1D-myo-inositol 4-phosphate => 1-Phosphatidyl-D-myo-inositol. 1-Phosphatidyl-1D-myo-inositol 4-phosphate + H2O <=> 1-Phosphatidyl-D-myo-inositol + Orthophosphate (R11680, EC 3.1.3.-). Catalysed by phosphatidylinositol 4-phosphatase: SACM1L (130273436); phosphatidylinositol 4-phosphatase: INPP5F (130310987).
  myo-Inositol 4-phosphate => myo-Inositol. myo-Inositol 4-phosphate + H2O <=> myo-Inositol + Orthophosphate (R01186, EC 3.1.3.25). Catalysed by myo-inositol-1(or 4)-monophosphatase: IMPA2, IMPA1.
  1D-myo-Inositol 1,3,4-trisphosphate => 1D-myo-Inositol 1,3,4,5-tetrakisphosphate. ATP + 1D-myo-Inositol 1,3,4-trisphosphate <=> ADP + 1D-myo-Inositol 1,3,4,5-tetrakisphosphate (R03428, EC 2.7.1.159). Catalysed by inositol-1,3,4-trisphosphate 5/6-kinase / inositol-tetrakisphosphate 1-kinase: ITPK1.
  Phytic acid => 1-Diphosinositol pentakisphosphate. ATP + Phytic acid <=> ADP + 1-Diphosinositol pentakisphosphate (R05799, EC 2.7.4.24). Catalysed by inositol-hexakisphosphate/diphosphoinositol-pentakisphosphate 1-kinase: PPIP5K2 (130289480), PPIP5K1 (130368438).
  5-PP-InsP5 => 1D-myo-Inositol 1,5-bis(diphosphate) 2,3,4,6-tetrakisphosphate. ATP + 5-PP-InsP5 <=> ADP + 1D-myo-Inositol 1,5-bis(diphosphate) 2,3,4,6-tetrakisphosphate (R08964, EC 2.7.4.24). Catalysed by inositol-hexakisphosphate/diphosphoinositol-pentakisphosphate 1-kinase: PPIP5K2, PPIP5K1.
  D-myo-Inositol 1,3-bisphosphate => Inositol 1-phosphate. D-myo-Inositol 1,3-bisphosphate + H2O <=> Inositol 1-phosphate + Orthophosphate (R03330, EC 3.1.3.64). Catalysed by myotubularin: MTM1.
  1D-myo-Inositol 3,4,5,6-tetrakisphosphate <=> 1D-myo-Inositol 1,3,4,5,6-pentakisphosphate. ATP + 1D-myo-Inositol 3,4,5,6-tetrakisphosphate <=> ADP + 1D-myo-Inositol 1,3,4,5,6-pentakisphosphate (R03479, EC 2.7.1.134). Catalysed by inositol-1,3,4-trisphosphate 5/6-kinase / inositol-tetrakisphosphate 1-kinase: ITPK1.
  D-Glucose 6-phosphate <=> 1D-myo-Inositol 3-phosphate (R07324, EC 5.5.1.4). Catalysed by myo-inositol-1-phosphate synthase: ISYNA1 (130369294).

## Modules complete in this genome
  Inositol phosphate metabolism, PI=> PIP2 => Ins(1,4,5)P3 => Ins(1,3,4,5)P4 (M00130)
